Protein translocation > chloroplast > thylakoid membrane SRP insertion system > stromal sorting factor (STIC2)
Chenopodium quinoa, MapMan bin assignment (PLAZA 5.0)

Identifier: 23.1.7.2
Parent bin: Protein translocation > chloroplast > thylakoid membrane SRP insertion system

Genes assigned to this bin (2):
- AUR62032418
- AUR62024802
